Organism: Usitatibacter rugosus. Proteins placed by automatic annotation (unreviewed entries).

Sub-pathway: L-homoserine from L-aspartate
Step 1 of 3: aspartate kinase (EC 2.7.2.4). Genes: DSM104443_01152 (A0A6M4GRY9)
  L-aspartate + ATP = 4-phospho-L-aspartate + ADP [RHEA:23776]
Step 2 of 3: aspartate-semialdehyde dehydrogenase (EC 1.2.1.11). Genes: asd (DSM104443_01578, A0A6M4GVL0)
  L-aspartate 4-semialdehyde + phosphate + NADP(+) = 4-phospho-L-aspartate + NADPH + H(+) [RHEA:24284]

Sub-pathway: O-succinyl-L-homoserine from L-homoserine
Step 1 of 1: homoserine O-succinyltransferase (EC 2.3.1.46). Genes: metXS (DSM104443_04139, A0A6M4H112)
  L-homoserine + succinyl-CoA = O-succinyl-L-homoserine + CoA [RHEA:22008]

Sub-pathway: L-homocysteine from O-succinyl-L-homoserine
Step 1 of 1. Genes: metZ (DSM104443_01588, A0A6M4GVM0)
  O-succinyl-L-homoserine + hydrogen sulfide = L-homocysteine + succinate [RHEA:27826]

Sub-pathway: L-methionine from L-homocysteine (MetE route)
Step 1 of 1: 5-methyltetrahydropteroyltriglutamate--homocysteine S-methyltransferase (EC 2.1.1.14). Genes: metE_2 (DSM104443_03070, A0A6M4H2B9)
  5-methyltetrahydropteroyltri-L-glutamate + L-homocysteine = tetrahydropteroyltri-L-glutamate + L-methionine [RHEA:21196]

Sub-pathway: L-methionine from L-homocysteine (MetH route)
Step 1 of 1: methionine synthase (EC 2.1.1.13). Genes: metH (DSM104443_03840, A0A6M4H4A8)
  (6S)-5-methyl-5,6,7,8-tetrahydrofolate + L-homocysteine = (6S)-5,6,7,8-tetrahydrofolate + L-methionine [RHEA:11172]

Not placed at a step:
Other members. Genes: hom (DSM104443_02456, A0A6M4GVR1)

Pathway: L-methionine biosynthesis via de novo pathway (amino-acid biosynthesis) in Usitatibacter rugosus.
